Protein modification > phosphorylation > protein kinase (Haspin)
Davidia involucrata, MapMan bin assignment (PLAZA 5.0)

Identifier: 18.4.11
Parent bin: Protein modification > phosphorylation

Genes assigned to this bin (2):
- Dinv30938
- Dinv30939
